Pathway: Mismatch repair - Hyphomonadaceae bacterium UKL13-1
KEGG pathway hbc03430
Organism: Hyphomonadaceae bacterium UKL13-1 (Prokaryotes > Bacteria > Alphaproteobacteria > unclassified Hyphomonadaceae)
Genes are placed on KEGG's reference pathway by orthology. The organism may not use every step.
Class: Genetic Information Processing > Replication and repair

DNA mismatch repair (MMR) is a highly conserved biological pathway that plays a key role in maintaining genomic stability. MMR corrects DNA mismatches generated during DNA replication, thereby preventing mutations from becoming permanent in dividing cells. MMR also suppresses homologous recombination and was recently shown to play a role in DNA damage signaling. Defects in MMR are associated with genome-wide instability, predisposition to certain types of cancer including HNPCC, resistance to certain chemotherapeutic agents, and abnormalities in meiosis and sterility in mammalian systems. The Escherichia coli MMR pathway has been extensively studied and is well characterized. In E. coli, the mismatch-activated MutS-MutL-ATP complex licenses MutH to incise the nearest unmethylated GATC sequence. UvrD and an exonuclease generate a gap. This gap is filled by pol III and DNA ligase. The GATC sites are then methylated by Dam. Several human MMR proteins have been identified based on their homology to E. coli MMR proteins. These include human homologs of MutS and MutL. Although E. coli MutS and MutL proteins are homodimers, human MutS and MutL homologs are heterodimers. The role of hemimethylated dGATC sites as a signal for strand discrimination is not conserved from E. coli to human. Human MMR is presumed to be nick-directed in vivo, and is thought to discriminate daughter and template strands using a strand-specific nick.

## Genes
* AEM38_14465: DNA mismatch repair protein MutS [K03555]
* AEM38_09610: DNA mismatch repair protein MutL [K03572]
* AEM38_13325: DNA helicase II [K03657; EC 5.6.2.4]
* AEM38_08820: exodeoxyribonuclease VII large subunit [K03601; EC 3.1.11.6]
* AEM38_06920: exodeoxyribonuclease VII small subunit [K03602; EC 3.1.11.6]
* AEM38_07445: hypothetical protein [K07462; EC 3.1.-.-]
* AEM38_04410: single-stranded DNA-binding protein [K03111]
* AEM38_05595: DNA polymerase III subunit alpha [K02337; EC 2.7.7.7]
* AEM38_10730: DNA polymerase III subunit beta [K02338; EC 2.7.7.7]
* AEM38_07270: hypothetical protein [K02343; EC 2.7.7.7]
* AEM38_13245: hypothetical protein [K02340; EC 2.7.7.7]
* AEM38_07125: hypothetical protein [K02341; EC 2.7.7.7]
* AEM38_15105: DNA polymerase III subunit epsilon [K02342; EC 2.7.7.7]
* AEM38_06765: hypothetical protein [K02339; EC 2.7.7.7]
* AEM38_05015: DNA ligase [K01972; EC 6.5.1.2]
* AEM38_05795: DNA methyltransferase [K06223; EC 2.1.1.72]
